Organism: Picathartes gymnocephalus. Proteins placed by automatic annotation (unreviewed entries).

Sub-pathway: phosphatidylcholine from phosphocholine
Step 1 of 2: choline-phosphate cytidylyltransferase (EC 2.7.7.15). Genes: Pcyt1b (PICGYM_R02356, A0A851BDG8), Pcyt1a (PICGYM_R06236, A0A851BFS2)
  phosphocholine + CTP + H(+) = CDP-choline + diphosphate [RHEA:18997]

Not placed at a step:
Member. Genes: Pemt (PICGYM_R11636, A0A851BF43)
  1,2-di-(9Z,12Z-octadecadienoyl)-sn-glycero-3-phospho-N-methylethanolamine + S-adenosyl-L-methionine = 1,2-di-(9Z,12Z-octadecadienoyl)-sn-glycero-3-phospho-N,N-dimethylethanolamine + S-adenosyl-L-homocysteine + H(+) [RHEA:70743]
  1-hexadecanoyl-2-(4Z,7Z,10Z,13Z,16Z,19Z-docosahexaenoyl)-sn-glycero-3-phospho-N,N-dimethylethanolamine + S-adenosyl-L-methionine = 1-hexadecanoyl-2-(4Z,7Z,10Z,13Z,16Z,19Z-docosahexaenoyl)-sn-glycero-3-phosphocholine + S-adenosyl-L-homocysteine + H(+) [RHEA:70771]
  1,2-di-(9Z,12Z-octadecadienoyl)-sn-glycero-3-phosphoethanolamine + S-adenosyl-L-methionine = 1,2-di-(9Z,12Z-octadecadienoyl)-sn-glycero-3-phospho-N-methylethanolamine + S-adenosyl-L-homocysteine + H(+) [RHEA:70739]
  1,2-di-(9Z,12Z,15Z-octadecatrienoyl)-sn-glycero-3-phosphoethanolamine + S-adenosyl-L-methionine = 1,2-di-(9Z,12Z,15Z-octadecatrienoyl)-sn-glycero-3-phospho-N-methylethanolamine + S-adenosyl-L-homocysteine + H(+) [RHEA:70751]
  1,2-di-(9Z-octadecenoyl)-sn-glycero-3-phospho-N,N-dimethylethanolamine + S-adenosyl-L-methionine = 1,2-di-(9Z-octadecenoyl)-sn-glycero-3-phosphocholine + S-adenosyl-L-homocysteine + H(+) [RHEA:70623]
  1,2-di-(9Z-octadecenoyl)-sn-glycero-3-phosphoethanolamine + S-adenosyl-L-methionine = 1,2-di-(9Z-octadecenoyl)-sn-glycero-3-phospho-N-methylethanolamine + S-adenosyl-L-homocysteine + H(+) [RHEA:70619]
  1,2-di-(9Z-octadecenoyl)-sn-glycero-3-phospho-N-methylethanolamine + S-adenosyl-L-methionine = 1,2-di-(9Z-octadecenoyl)-sn-glycero-3-phospho-N,N-dimethylethanolamine + S-adenosyl-L-homocysteine + H(+) [RHEA:46112]
  1,2-di-(9Z,12Z,15Z-octadecatrienoyl)-sn-glycero-3-phospho-N-methylethanolamine + S-adenosyl-L-methionine = 1,2-di-(9Z,12Z,15Z-octadecatrienoyl)-sn-glycero-3-phospho-N,N-dimethylethanolamine + S-adenosyl-L-homocysteine + H(+) [RHEA:70755]
  1-hexadecanoyl-2-(4Z,7Z,10Z,13Z,16Z,19Z-docosahexaenoyl)-sn-glycero-3-phosphoethanolamine + S-adenosyl-L-methionine = 1-hexadecanoyl-2-(4Z,7Z,10Z,13Z,16Z,19Z-docosahexaenoyl)-sn-glycero-3-phospho-N-methylethanolamine + S-adenosyl-L-homocysteine + H(+) [RHEA:70763]
  1-hexadecanoyl-2-(4Z,7Z,10Z,13Z,16Z,19Z-docosahexaenoyl)-sn-glycero-3-phospho-N-methylethanolamine + S-adenosyl-L-methionine = 1-hexadecanoyl-2-(4Z,7Z,10Z,13Z,16Z,19Z-docosahexaenoyl)-sn-glycero-3-phospho-N,N-dimethylethanolamine + S-adenosyl-L-homocysteine + H(+) [RHEA:70767]
  1,2-di-(9Z,12Z,15Z-octadecatrienoyl)-sn-glycero-3-phospho-N,N-dimethylethanolamine + S-adenosyl-L-methionine = 1,2-di-(9Z,12Z,15Z-octadecatrienoyl)-sn-glycero-3-phosphocholine + S-adenosyl-L-homocysteine + H(+) [RHEA:70759]
  1,2-di-(9Z,12Z-octadecadienoyl)-sn-glycero-3-phospho-N,N-dimethylethanolamine + S-adenosyl-L-methionine = 1,2-di-(9Z,12Z-octadecadienoyl)-sn-glycero-3-phosphocholine + S-adenosyl-L-homocysteine + H(+) [RHEA:70747]

Pathway: phosphatidylcholine biosynthesis (phospholipid metabolism) in Picathartes gymnocephalus.
